Cell wall organisation > cutin and suberin > cuticular lipid formation > alkane-forming pathway > CER1-CER3 alkane-forming complex > electron supply module > NADH:cytochrome-b5 reductase (CBR)
Eragrostis curvula, MapMan bin assignment (PLAZA 5.0)

Identifier: 21.9.1.7.1.3.1
Parent bin: Cell wall organisation > cutin and suberin > cuticular lipid formation > alkane-forming pathway > CER1-CER3 alkane-forming complex > electron supply module

Genes assigned to this bin (1):
- EJB05_36120
